MapMan bin: RNA processing > mRNA silencing
Species: Eucalyptus grandis
Database: MapMan bin assignment (PLAZA 5.0)
Identifier: 16.9
Parent bin: RNA processing
Child terms with annotated genes: RNA processing > mRNA silencing > transacting siRNA pathway (7); RNA processing > mRNA silencing > miRNA pathway (15); RNA processing > mRNA silencing > miRNA/siRNA methyltransferase (HEN1) (2)

RNA processing > mRNA silencing > transacting siRNA pathway (7):
LOC104437676, LOC104425284, LOC104446387, LOC104423205, LOC104443601, LOC104437677, LOC104436128

RNA processing > mRNA silencing > miRNA pathway (15):
LOC104425865, LOC104454325, Eucgr.B01706, Eucgr.D02430, LOC104418506, LOC104418760, LOC104456414, Eucgr.D02653, LOC104442222, LOC104456350, LOC104448338, LOC104423459, LOC104423585, LOC104415492, LOC104426092

RNA processing > mRNA silencing > miRNA/siRNA methyltransferase (HEN1) (2):
Eucgr.L00874, LOC104427561
